Aromatic Compounds Degradation, B Ketoadipate pathway in Haemophilus parasuis SH0165
Subsystem of EMBL GEMs Haemophilus parasuis SH0165, a genome-scale metabolic model of Haemophilus parasuis SH0165. It holds 5 reactions and 1 gene.
The model file names no subsystems; reactions are grouped by the subsystem or pathway that their identifiers have in BiGG, VMH, KEGG or MetaCyc, so a group may be only a fragment of its pathway.

1. Dehydroshikimate dehydratase, EC 4.2.1.118
   3-Dehydroshikimate => H2O + 3,4-Dihydroxybenzoate  (cytosol)

2. Protocatechuate 3 4 dioxygenase, EC 1.13.11.3
   O2 + 3,4-Dihydroxybenzoate => 2 H+ + Cis,cis-Butadiene-1,2,4-tricarboxylate  (cytosol)

3. MUCCY kt, EC 5.5.1.2
   H+ + Cis,cis-Butadiene-1,2,4-tricarboxylate => 4-Carboxymuconolactone  (cytosol)

4. 3-oxoadipate enol-lactone hydrolase, EC 3.1.1.24
   H2O + 5-Oxo-4,5-dihydrofuran-2-acetate => H+ + 3-Oxoadipate  (cytosol)
   Genes: WP_012621707.1

5. 3-oxoadipate CoA-transferase, EC 2.8.3.6
   Succinyl-CoA + 3-Oxoadipate => 3-Oxoadipyl-CoA + Succinate  (cytosol)